MapMan bin: Cell cycle organisation > mitosis and meiosis > meiotic recombination > meiotic crossover > class I interference-sensitive crossover pathway > SHOC1-PTD heterodimer > endonuclease component SHOC1/ZIP2
Species: Durio zibethinus
Database: MapMan bin assignment (PLAZA 5.0)
Identifier: 13.3.5.5.1.4.2
Parent bin: Cell cycle organisation > mitosis and meiosis > meiotic recombination > meiotic crossover > class I interference-sensitive crossover pathway > SHOC1-PTD heterodimer

Genes assigned to this bin (1):
- Duzib068G1336
